A KEGG organism pathway
Organism: Merops nubicus (carmine bee-eater) (Eukaryotes > Animals > Birds > other Telluraves)
Genes are placed on KEGG's reference pathway by orthology. The organism may not use every step.

Interactions and regulation (reference wiring, genes placed by orthology):
Key: -> activation, -| inhibition, => induced expression, =| repressed expression, --- binding, -+- dissociation, ..> indirect effect, -/- lost interaction, ... state change.
AMFR -> the complex of 103780259 [UBB_C] + MFN1 group (MFN1, MFN2, RHOT1, RHOT2, FKBP8, TOMM70) (ubiquitination)
SMURF1/SMURF2 -> the complex of 103780259 [UBB_C] + MFN1 group (ubiquitination)
TRAF2 -> the complex of 103780259 [UBB_C] + MFN1 group (ubiquitination)
MARCHF5 -> the complex of 103780259 [UBB_C] + MFN1 group (ubiquitination)
AMBRA1 -> PINK1
PINK1 -> BCL2L1 (phosphorylation)
BCL2L1 -| PGAM5
PGAM5 -| FUNDC1 (dephosphorylation)
FUNDC1 --- GABARAPL2 group (GABARAPL2, GABARAPL1, MAP1LC3C, MAP1LC3A, 103767856 [MAP1LC], 103780602 [MAP1LC])
the complex of PINK1 + TOMM70 + 103778649 [TOM20] -> SIAH1; ARIH1; BECN1
ARIH1 -> the complex of 103780259 [UBB_C] + MFN1 group (ubiquitination)
SIAH1 -> the complex of 103780259 [UBB_C] + MFN1 group (ubiquitination)
MUL1 -> the complex of 103780259 [UBB_C] + MFN1 group (ubiquitination)
TBK1 -> SQSTM1; CALCOCO2; OPTN (phosphorylation)
CALCOCO2 --- GABARAPL2 group
SQSTM1 --- GABARAPL2 group
OPTN --- GABARAPL2 group
USP15 -| MFN1 group
MFN1 group --- 103782151 [TAX1BP1]; SQSTM1; CALCOCO2; OPTN; NBR1
103782151 [TAX1BP1] --- GABARAPL2 group
NBR1 --- GABARAPL2 group
USP30 -| MFN1 group
MFN2 --- OPA1
CSNK2A2/103771146 [CSNK2A] -| FUNDC1 (phosphorylation)
103775284 [SRC] -| FUNDC1 (phosphorylation)
ULK1 -> FUNDC1; BNIP3L (phosphorylation)
BNIP3L --- GABARAPL2 group
EIF2AK3 phosphorylates EIF2S1
EIF2S1 -> ATF4
KRAS group (KRAS, NRAS, MRAS, RRAS2, 103769106 [HRAS], 103776418 [HRAS]) -> HIF1A (indirect effect)
HIF1A => BNIP3L
MAPK8/MAPK9/103775121 [JNK] -> JUN (phosphorylation)
103774498 [BCL2L13] --- GABARAPL2 group
FKBP8 --- GABARAPL2 group
MUL1 --- GABARAPL2 group
SAMM50 --- GABARAPL2 group
PHB2 --- GABARAPL2 group
NLRX1 --- GABARAPL2 group
MTX1/MTX3/103778654 [MTX] --- GABARAPL2 group
FOXO3 -> CITED2
CITED2 =| BNIP3L
RABGEF1 -> RAB5A/RAB5C
the complex of MON1A + 103776445 [CCZ1] -> RAB7A/RAB7B
TBC1D21 -> RAB7A/RAB7B

Genes:
AMBRA1 (103777526): activating molecule in BECN1-regulated autophagy protein 1 [K17985]
PINK1 (103771143): LOW QUALITY PROTEIN: serine/threonine-protein kinase PINK1, mitochondrial [K05688; EC 2.7.11.1]
103778649: LOW QUALITY PROTEIN: mitochondrial import receptor subunit TOM20 homolog [K17770]
TOMM70 (103780431): mitochondrial import receptor subunit TOM70 [K17768]
MARCHF5 (103771830): E3 ubiquitin-protein ligase MARCH5 [K10660; EC 2.3.2.27]
TRAF2 (103772482): LOW QUALITY PROTEIN: TNF receptor-associated factor 2 [K03173; EC 2.3.2.27]
SMURF1 (103769226): E3 ubiquitin-protein ligase SMURF1 [K04678; EC 2.3.2.26]
SMURF2 (103773203): E3 ubiquitin-protein ligase SMURF2 [K04678; EC 2.3.2.26]
AMFR (103770248): E3 ubiquitin-protein ligase AMFR [K10636; EC 2.3.2.36]
MUL1 (103775991): mitochondrial ubiquitin ligase activator of NFKB 1 [K15688; EC 2.3.2.27]
SIAH1 (103780240): E3 ubiquitin-protein ligase SIAH1 [K04506; EC 2.3.2.27]
ARIH1 (103775987): E3 ubiquitin-protein ligase ARIH1 [K11968; EC 2.3.2.31]
MFN1 (103776574): mitofusin-1 [K21356; EC 3.6.5.-]
MFN2 (103778743): mitofusin-2 isoform X1 [K06030; EC 3.6.5.-]
RHOT1 (103781419): mitochondrial Rho GTPase 1 isoform X1 [K07870; EC 3.6.5.-]
RHOT2 (103774038): mitochondrial Rho GTPase 2 [K07871; EC 3.6.5.-]
103780259: polyubiquitin-B isoform X1 [K08770]
103782151: tax1-binding protein 1 homolog [K21347]
SQSTM1 (103772067): sequestosome-1 isoform X1 [K14381]
CALCOCO2 (103770918): LOW QUALITY PROTEIN: calcium-binding and coiled-coil domain-containing protein 2 [K21348]
OPTN (103781310): optineurin [K19946]
NBR1 (103770618): next to BRCA1 gene 1 protein [K17987]
TBK1 (103779532): serine/threonine-protein kinase TBK1 [K05410; EC 2.7.11.10]
GABARAPL2 (103778233): gamma-aminobutyric acid receptor-associated protein-like 2 [K08341]
GABARAPL1 (103779935): gamma-aminobutyric acid receptor-associated protein-like 1 [K08341]
103767856: microtubule-associated proteins 1A/1B light chain 3C-like [K10435]
MAP1LC3C (103777242): microtubule-associated proteins 1A/1B light chain 3C [K10435]
MAP1LC3A (103779304): microtubule-associated proteins 1A/1B light chain 3A [K10435]
103780602: microtubule-associated proteins 1A/1B light chain 3B [K10435]
BECN1 (103781992): beclin-1 [K08334]
USP8 (103777135): ubiquitin carboxyl-terminal hydrolase 8 [K11839; EC 3.4.19.12]
USP15 (103771019): ubiquitin carboxyl-terminal hydrolase 15 [K21343; EC 3.4.19.12]
USP30 (103771520): ubiquitin carboxyl-terminal hydrolase 30 [K11851; EC 3.4.19.12]
BCL2L1 (103768386): bcl-2-like protein 1 [K04570]
PGAM5 (103775790): serine/threonine-protein phosphatase PGAM5, mitochondrial [K15637; EC 3.1.3.16]
CSNK2A2 (103768261): casein kinase II subunit alpha' [K03097; EC 2.7.11.1]
103771146: casein kinase II subunit alpha [K03097; EC 2.7.11.1]
103775284: neuronal proto-oncogene tyrosine-protein kinase Src [K05704; EC 2.7.10.2]
ULK1 (103781619): serine/threonine-protein kinase ULK1 [K21357; EC 2.7.11.1]
FUNDC1 (103779431): FUN14 domain-containing protein 1 [K17986]
BNIP3L (103774963): BCL2/adenovirus E1B 19 kDa protein-interacting protein 3-like [K15465]
103774498: bcl-2-like protein 13 [K15485]
FKBP8 (103782005): peptidyl-prolyl cis-trans isomerase FKBP8 [K09574; EC 5.2.1.8]
SAMM50 (103775140): sorting and assembly machinery component 50 homolog [K07277]
PHB2 (103782355): prohibitin-2 [K17081]
NLRX1 (103780267): NLR family member X1 [K12653]
MTX1 (103775314): metaxin-1 [K17776]
103778654: metaxin-2-like [K17776]
MTX3 (103779032): metaxin-3 [K17776]
EIF2AK3 (103775938): eukaryotic translation initiation factor 2-alpha kinase 3 [K08860; EC 2.7.11.1]
EIF2S1 (103768410): eukaryotic translation initiation factor 2 subunit 1 isoform X1 [K03237]
ATF4 (103776203): cyclic AMP-dependent transcription factor ATF-4 [K04374]
MAPK8 (103772180): mitogen-activated protein kinase 8 isoform X1 [K04440; EC 2.7.11.24]
103775121: mitogen-activated protein kinase 10 [K04440; EC 2.7.11.24]
MAPK9 (103779642): LOW QUALITY PROTEIN: mitogen-activated protein kinase 9 [K04440; EC 2.7.11.24]
JUN (103782384): transcription factor AP-1 [K04448]
103769106: LOW QUALITY PROTEIN: GTPase HRas-like [K02833]
103776418: GTPase HRas [K02833]
KRAS (103782490): GTPase KRas isoform X1 [K07827]
NRAS (103781606): GTPase NRas [K07828]
MRAS (103768398): ras-related protein M-Ras [K07831]
RRAS2 (103776961): ras-related protein R-Ras2 [K07830]
E2F1 (103773296): transcription factor E2F1 [K17454]
HIF1A (103773346): hypoxia-inducible factor 1-alpha [K08268]
FOXO3 (103777365): forkhead box protein O3 [K09408]
CITED2 (103768373): cbp/p300-interacting transactivator 2 [K21361]
MITF (103776753): microphthalmia-associated transcription factor isoform X1 [K09455]
103776027: LOW QUALITY PROTEIN: transcription factor EB-like [K15590]
RABGEF1 (103782066): rab5 GDP/GTP exchange factor isoform X1 [K20131]
RAB5A (103782211): ras-related protein Rab-5A isoform X1 [K07887]
RAB5C (103771545): ras-related protein Rab-5C isoform X1 [K07889]
MON1A (103772388): vacuolar fusion protein MON1 homolog A isoform X1 [K20195]
103776445: vacuolar fusion protein CCZ1 homolog [K27045]
RAB7A (103772935): ras-related protein Rab-7a [K07897; EC 3.6.5.2]
RAB7B (103770679): ras-related protein Rab-7b [K07898]
TBC1D21 (103772899): TBC1 domain family member 21 [K20168]
ATG9A (103773633): autophagy-related protein 9A [K17907]
OPA1 (103771564): dynamin-like 120 kDa protein, mitochondrial [K17079; EC 3.6.5.5]
VCP (103776763): transitional endoplasmic reticulum ATPase [K13525]

Name of this pathway: Mitophagy - animal - Merops nubicus (carmine bee-eater)
KEGG pathway mnb04137
Class: Cellular Processes > Transport and catabolism
